Organism: Saccharomyces arboricola H-6. Proteins placed by automatic annotation (unreviewed entries).

Sub-pathway: AMP from IMP
Step 1 of 2: adenylosuccinate synthase (EC 6.3.4.4). Genes: ADE12 (SU7_2888, J8LJ83)
  IMP + L-aspartate + GTP = N(6)-(1,2-dicarboxyethyl)-AMP + GDP + phosphate + 2 H(+) [RHEA:15753]
Step 2 of 2: adenylosuccinate lyase (EC 4.3.2.2). Genes: SU7_2352 (J8Q1S3)
  N(6)-(1,2-dicarboxyethyl)-AMP = fumarate + AMP [RHEA:16853]
  (2S)-2-[5-amino-1-(5-phospho-beta-D-ribosyl)imidazole-4-carboxamido]succinate = 5-amino-1-(5-phospho-beta-D-ribosyl)imidazole-4-carboxamide + fumarate [RHEA:23920]

Pathway: AMP biosynthesis via de novo pathway (purine metabolism) in Saccharomyces arboricola H-6.
